Organism: Gossypium hirsutum
Source: MapMan bin assignment (PLAZA 5.0)

Genes assigned to this bin (13):
Gohir.A01G041300, Gohir.A05G148000, Gohir.A06G137900, Gohir.A08G233700, Gohir.A09G202400, Gohir.A10G041800, Gohir.A13G152200, Gohir.D01G028600, Gohir.D05G150500, Gohir.D06G143100, Gohir.D08G253900, Gohir.D09G196400, Gohir.D13G156600

MapMan bin: Phytohormone action > abscisic acid > biosynthesis > neoxanthin cleavage protein
Identifier: 11.1.1.4
Parent bin: Phytohormone action > abscisic acid > biosynthesis
